A KEGG organism pathway
Organism: Shigella flexneri NCTC1 (serotype 2a) (Prokaryotes > Bacteria > Enterobacteria > Shigella)
Projected from a reference pathway through KEGG orthologs, so not all of it need apply to this organism.

Reactions
Palmitoyl-CoA => Hexadecanoic acid. Palmitoyl-CoA + H2O <=> CoA + Hexadecanoic acid (R01274, EC 3.1.2.2, 3.1.2.20, 3.1.2.-). Catalysed by acyl-CoA thioesterase I: tesA-1 (NCTC1_00453); acyl-CoA thioesterase II: tesB (NCTC1_00409); acyl-CoA thioesterase: yciA (NCTC1_01328).

Name of this pathway: Biosynthesis of unsaturated fatty acids - Shigella flexneri NCTC1 (serotype 2a)
KEGG pathway sft01040
Class: Metabolism > Lipid metabolism
